Thiamine diphosphate biosynthesis in Ferrovum myxofaciens

Class: Cofactor biosynthesis. Proteins placed by automatic annotation (unreviewed entries).

Sub-pathway: thiamine phosphate from 4-amino-2-methyl-5-diphosphomethylpyrimidine and 4-methyl-5-(2-phosphoethyl)-thiazole
Step 1 of 1: thiamine phosphate synthase (EC 2.5.1.3). Genes: thiE (FEMY_07400, A0A8F3DWP9)
  2-(2-carboxy-4-methylthiazol-5-yl)ethyl phosphate + 4-amino-2-methyl-5-(diphosphooxymethyl)pyrimidine + 2 H(+) = thiamine phosphate + CO2 + diphosphate [RHEA:47848]
  2-[(2R,5Z)-2-carboxy-4-methylthiazol-5(2H)-ylidene]ethyl phosphate + 4-amino-2-methyl-5-(diphosphooxymethyl)pyrimidine + 2 H(+) = thiamine phosphate + CO2 + diphosphate [RHEA:47844]
  4-methyl-5-(2-phosphooxyethyl)-thiazole + 4-amino-2-methyl-5-(diphosphooxymethyl)pyrimidine + H(+) = thiamine phosphate + diphosphate [RHEA:22328]

Sub-pathway: thiamine diphosphate from thiamine phosphate
Step 1 of 1: thiamine-phosphate kinase (EC 2.7.4.16). Genes: thiL (FEMY_08470, A0A149VZ41)
  thiamine phosphate + ATP = thiamine diphosphate + ADP [RHEA:15913]

Not placed at a step:
Member: phosphomethylpyrimidine synthase (EC 4.1.99.17). Genes: thiC (FEMY_07280, A0A859AAY7)
  5-amino-1-(5-phospho-beta-D-ribosyl)imidazole + S-adenosyl-L-methionine = 4-amino-2-methyl-5-(phosphooxymethyl)pyrimidine + CO + 5'-deoxyadenosine + formate + L-methionine + 3 H(+) [RHEA:24840]
Member: thiazole synthase (EC 2.8.1.10). Genes: thiG (FEMY_02580, A0A859A9G7)
  [ThiS sulfur-carrier protein]-C-terminal-Gly-aminoethanethioate + 2-iminoacetate + 1-deoxy-D-xylulose 5-phosphate = [ThiS sulfur-carrier protein]-C-terminal Gly-Gly + 2-[(2R,5Z)-2-carboxy-4-methylthiazol-5(2H)-ylidene]ethyl phosphate + 2 H2O + H(+) [RHEA:26297]
Other members. Genes: thiD (FEMY_07410, A0A859A962)
